Pathway: Arginine biosynthesis - Selaginella moellendorffii
KEGG pathway smo00220
Organism: Selaginella moellendorffii (Eukaryotes > Plants > other Vascular plants > Ferns)
The steps and any description are KEGG's general ones. This genome's genes are matched to them by orthology.
Class: Metabolism > Amino acid metabolism

[Ornithine biosynthesis, glutamate => ornithine (module M00028, complete in this genome)]
(1) L-Glutamate => N-Acetyl-L-glutamate. Acetyl-CoA + L-Glutamate <=> CoA + N-Acetyl-L-glutamate (R00259, EC 2.3.1.1). Catalysed by glutamate N-acetyltransferase / amino-acid N-acetyltransferase: SELMODRAFT_107948, SELMODRAFT_86372; amino-acid N-acetyltransferase: SELMODRAFT_125041, SELMODRAFT_175390, SELMODRAFT_235633, SELMODRAFT_449362, SELMODRAFT_89918.
(2) N-Acetyl-L-glutamate => N-Acetyl-L-glutamate 5-phosphate. ATP + N-Acetyl-L-glutamate <=> ADP + N-Acetyl-L-glutamate 5-phosphate (R02649, EC 2.7.2.8). Catalysed by acetylglutamate kinase: SELMODRAFT_77370, SELMODRAFT_83206.
(3) N-Acetyl-L-glutamate 5-phosphate => N-Acetyl-L-glutamate 5-semialdehyde. N-Acetyl-L-glutamate 5-semialdehyde + Orthophosphate + NADP+ <=> N-Acetyl-L-glutamate 5-phosphate + NADPH + H+ (R03443, EC 1.2.1.38). Catalysed by N-acetyl-gamma-glutamyl-phosphate reductase: SELMODRAFT_268455, SELMODRAFT_270804.
(4) N-Acetyl-L-glutamate 5-semialdehyde => N-Acetylornithine. N-Acetylornithine + 2-Oxoglutarate <=> N-Acetyl-L-glutamate 5-semialdehyde + L-Glutamate (R02283, EC 2.6.1.11). Catalysed by acetylornithine aminotransferase: SELMODRAFT_119949, SELMODRAFT_184782, SELMODRAFT_186313, SELMODRAFT_97066.
(5) N-Acetylornithine => L-Ornithine. N-Acetylornithine + H2O <=> Acetate + L-Ornithine (R00669, EC 3.5.1.14, 3.5.1.16). Catalysed by acetylornithine deacetylase: SELMODRAFT_106336, SELMODRAFT_114521, SELMODRAFT_82518, SELMODRAFT_92972; aminoacylase: SELMODRAFT_120255, SELMODRAFT_406809. Alternatively: N-Acetylornithine + L-Glutamate <=> L-Ornithine + N-Acetyl-L-glutamate (R02282, EC 2.3.1.35). Catalysed by glutamate N-acetyltransferase / amino-acid N-acetyltransferase: SELMODRAFT_107948, SELMODRAFT_86372.

[Arginine biosynthesis, ornithine => arginine (module M00844, complete in this genome)]
(1) Carbamoyl phosphate + L-Ornithine => L-Citrulline. Carbamoyl phosphate + L-Ornithine <=> Orthophosphate + L-Citrulline (R01398, EC 2.1.3.3). Catalysed by ornithine carbamoyltransferase: SELMODRAFT_158392, SELMODRAFT_184194.
(2) L-Citrulline + L-Aspartate => N-(L-Arginino)succinate. ATP + L-Citrulline + L-Aspartate <=> AMP + Diphosphate + N-(L-Arginino)succinate (R01954, EC 6.3.4.5). Catalysed by argininosuccinate synthase: SELMODRAFT_103224, SELMODRAFT_405683, SELMODRAFT_82070.
(3) N-(L-Arginino)succinate => L-Arginine + Fumarate. N-(L-Arginino)succinate <=> Fumarate + L-Arginine (R01086, EC 4.3.2.1). Catalysed by argininosuccinate lyase: SELMODRAFT_132338, SELMODRAFT_232328.

[Ornithine-ammonia cycle (module M00978, partly present)]
(1) Ammonia => L-Glutamine. ATP + L-Glutamate + Ammonia <=> ADP + Orthophosphate + L-Glutamine (R00253, EC 6.3.1.2). Catalysed by glutamine synthetase: SELMODRAFT_151817, SELMODRAFT_184683, SELMODRAFT_270944, SELMODRAFT_82032.
(2) L-Glutamine => Carbamoyl phosphate. 2 ATP + L-Glutamine + HCO3- + H2O <=> 2 ADP + Orthophosphate + L-Glutamate + Carbamoyl phosphate (R00575, EC 6.3.5.5). Catalysed by carbamoyl-phosphate synthase large subunit: SELMODRAFT_420859, SELMODRAFT_440891; carbamoyl-phosphate synthase small subunit: SELMODRAFT_124090, SELMODRAFT_177367, SELMODRAFT_429828.
(3) Carbamoyl phosphate => L-Citrulline. Reaction R01398 (SELMODRAFT_158392, SELMODRAFT_184194), as in step 1 of module M00844.
(4) L-Citrulline => N-(L-Arginino)succinate. Reaction R01954 (SELMODRAFT_103224, SELMODRAFT_405683, SELMODRAFT_82070), as in step 2 of module M00844.
(5) N-(L-Arginino)succinate => L-Arginine. Reaction R01086 (SELMODRAFT_132338, SELMODRAFT_232328), as in step 3 of module M00844.
(6) L-Arginine => CO2 + Ammonia. Reaction R13308. No gene is listed for this step.

[Further reactions]
  N-Acetyl-L-citrulline => L-Citrulline. N-Acetyl-L-citrulline + H2O <=> Acetate + L-Citrulline (R09107, EC 3.5.1.16). Catalysed by acetylornithine deacetylase: SELMODRAFT_106336, SELMODRAFT_114521, SELMODRAFT_82518, SELMODRAFT_92972.
  L-Arginine => L-Ornithine + Urea. L-Arginine + H2O <=> L-Ornithine + Urea (R00551, EC 3.5.3.1). Catalysed by arginase: SELMODRAFT_169077, SELMODRAFT_73545.
  L-Glutamate <=> Ammonia. L-Glutamate + NAD+ + H2O <=> 2-Oxoglutarate + Ammonia + NADH + H+ (R00243, EC 1.4.1.3). Catalysed by glutamate dehydrogenase (NAD(P)+): SELMODRAFT_142951, SELMODRAFT_236605, SELMODRAFT_270327, SELMODRAFT_272294, SELMODRAFT_402894, SELMODRAFT_439730, SELMODRAFT_77331, SELMODRAFT_78170.
  L-Glutamate <=> Ammonia. L-Glutamate + NADP+ + H2O <=> 2-Oxoglutarate + Ammonia + NADPH + H+ (R00248, EC 1.4.1.3, 1.4.1.4). Catalysed by glutamate dehydrogenase (NAD(P)+): SELMODRAFT_142951, SELMODRAFT_236605, SELMODRAFT_270327, SELMODRAFT_272294, SELMODRAFT_402894, SELMODRAFT_439730, SELMODRAFT_77331, SELMODRAFT_78170; glutamate dehydrogenase (NADP+): SELMODRAFT_138580, SELMODRAFT_151019, SELMODRAFT_267064, SELMODRAFT_443720, SELMODRAFT_90033.
  L-Arginine <=> L-Citrulline. 2 L-Arginine + 4 Oxygen + 3 NADPH + 3 H+ <=> 2 Nitric oxide + 2 L-Citrulline + 3 NADP+ + 4 H2O (R00557, EC 1.14.13.39). Catalysed by nitric oxide-associated protein 1, plant: SELMODRAFT_164227, SELMODRAFT_87746.
  L-Glutamine => Ammonia. L-Glutamine + H2O <=> L-Glutamate + Ammonia (R00256, EC 6.3.5.5). Catalysed by carbamoyl-phosphate synthase large subunit: SELMODRAFT_420859, SELMODRAFT_440891; carbamoyl-phosphate synthase small subunit: SELMODRAFT_124090, SELMODRAFT_177367, SELMODRAFT_429828.
  Urea => Ammonia + HCO3-. Urea + 2 H2O <=> HCO3- + 2 Ammonia (R13420, EC 3.5.1.5). Catalysed by urease: SELMODRAFT_231690, SELMODRAFT_91337.
  2-Oxoglutarate => L-Glutamate. L-Alanine + 2-Oxoglutarate <=> Pyruvate + L-Glutamate (R00258, EC 2.6.1.2). Catalysed by alanine transaminase: SELMODRAFT_91640, SELMODRAFT_94316; glutamate--glyoxylate aminotransferase: SELMODRAFT_145611, SELMODRAFT_267931.
  2-Oxoglutarate => L-Glutamate. L-Aspartate + 2-Oxoglutarate <=> Oxaloacetate + L-Glutamate (R00355, EC 2.6.1.1). Catalysed by aspartate aminotransferase, chloroplastic: SELMODRAFT_173087, SELMODRAFT_236735; aspartate aminotransferase, cytoplasmic: SELMODRAFT_184818, SELMODRAFT_235954; aspartate aminotransferase, mitochondrial: SELMODRAFT_403682, SELMODRAFT_83150.

[Modules complete in this genome]
  Ornithine biosynthesis, glutamate => ornithine (M00028)
  Arginine biosynthesis, ornithine => arginine (M00844)
